Glutathione metabolism in Chromobacterium violaceum

Class: Sulfur metabolism. Proteins placed by automatic annotation (unreviewed entries).

Member: glutathione gamma-glutamate hydrolase (EC 3.4.19.13); gamma-glutamyltransferase (EC 2.3.2.2). Genes: CBW21_21125 (A0A202B374)
  glutathione + H2O = L-cysteinylglycine + L-glutamate [RHEA:28807]
  an N-terminal (5-L-glutamyl)-[peptide] + an alpha-amino acid = 5-L-glutamyl amino acid + an N-terminal L-alpha-aminoacyl-[peptide] [RHEA:23904]
  an S-substituted glutathione + H2O = an S-substituted L-cysteinylglycine + L-glutamate [RHEA:59468]
